# RNA processing > pre-mRNA splicing > U2-type-intron-specific major spliceosome

Organism: Solanum tuberosum
Source: MapMan bin assignment (PLAZA 5.0)

RNA processing > pre-mRNA splicing > U2-type-intron-specific major spliceosome > U1 small nuclear ribonucleoprotein particle (snRNP) (9):
LOC102578396 LOC102579947 LOC102580993 LOC102594982 LOC102597458 LOC102601882 LOC102605266 PGSC0003DMG400030977 PGSC0003DMG400031814

RNA processing > pre-mRNA splicing > U2-type-intron-specific major spliceosome > U2 small nuclear ribonucleoprotein particle (snRNP) (32):
PGSC0003DMG400025301 LOC102581247 LOC102581420 LOC102591493 LOC102604583 PGSC0003DMG400002827 LOC102602752 PGSC0003DMG400022438 LOC102603948 LOC102590051 PGSC0003DMG400015500 LOC102585125 LOC102580192 LOC102587171 PGSC0003DMG400029581 LOC102603397 LOC102606375 LOC102603413 PGSC0003DMG400041923 PGSC0003DMG400014166 LOC102584094 LOC102584531 LOC102597856 PGSC0003DMG400043641 LOC102600261
PGSC0003DMG400028265 LOC102599002 LOC102580682 LOC102591518 LOC102582680 LOC107059135 LOC102590524

RNA processing > pre-mRNA splicing > U2-type-intron-specific major spliceosome > U4/U6 small nuclear ribonucleoprotein particle (snRNP) (10):
LOC102583911, LOC102587736, LOC102588744, LOC102596022, LOC102596525, LOC102598086, LOC102600899, LOC102603701, PGSC0003DMG400000023, PGSC0003DMG400019262

RNA processing > pre-mRNA splicing > U2-type-intron-specific major spliceosome > U5 small nuclear ribonucleoprotein particle (snRNP) (6):
- LOC102586499 (thioredoxin-like protein YLS8)
- LOC102599306 (protein STABILIZED1)
- LOC102588627 (116 kDa U5 small nuclear ribonucleoprotein component)
- LOC102594936 (thioredoxin-like protein YLS8)
- LOC102586113 (pre-mRNA-processing-splicing factor 8-like)
- LOC102605588 (U5 small nuclear ribonucleoprotein 40 kDa protein)

RNA processing > pre-mRNA splicing > U2-type-intron-specific major spliceosome > U4/U6 U5 small nuclear ribonucleoprotein particle (snRNP) (5):
- LOC102601798 (zinc finger matrin-type protein 2)
- LOC102603602 (U4/U6.U5 tri-snRNP-associated protein 2-like)
- LOC102596022 (U4/U6 small nuclear ribonucleoprotein Prp3)
- LOC102579511 (U4/U6.U5 small nuclear ribonucleoprotein 27 kDa protein)
- LOC102596525 (U4/U6 small nuclear ribonucleoprotein Prp3-like)

Identifier: 16.2.1
Parent bin: RNA processing > pre-mRNA splicing
Child terms with annotated genes: RNA processing > pre-mRNA splicing > U2-type-intron-specific major spliceosome > U1 small nuclear ribonucleoprotein particle (snRNP) (9); RNA processing > pre-mRNA splicing > U2-type-intron-specific major spliceosome > U2 small nuclear ribonucleoprotein particle (snRNP) (32); RNA processing > pre-mRNA splicing > U2-type-intron-specific major spliceosome > U4/U6 small nuclear ribonucleoprotein particle (snRNP) (10); RNA processing > pre-mRNA splicing > U2-type-intron-specific major spliceosome > U5 small nuclear ribonucleoprotein particle (snRNP) (6); RNA processing > pre-mRNA splicing > U2-type-intron-specific major spliceosome > U4/U6 U5 small nuclear ribonucleoprotein particle (snRNP) (5)
